Teichoic acid biosynthesis - Paucilactobacillus nenjiangensis
KEGG pathway lnn00552
Organism: Paucilactobacillus nenjiangensis (Prokaryotes > Bacteria > Bacilli > Paucilactobacillus)
Derived from the reference map by orthology, which does not show that the pathway is active here.
Class: Metabolism > Glycan biosynthesis and metabolism

Teichoic acids (TAs) are a class of cell surface glycopolymers found in the cell wall of Gram-positive bacteria. They are anionic polymers consisting of glycerol phosphate (GroP) or ribitol phosphate (RboP) repeat units linked by phosphodiester bonds. There are two types of teichoic acids: wall teichoic acid (WTA), which is attached to peptidoglycan by a disaccharide linkage unit, and lipoteichoic acid (LTA), which is attached to the plasma membrane by the Glc-DAG anchor. The repat units of both WTA and LTA may further be modified by glycosyl residues and/or D-alanine esters, generating structural variations.

Reactions:
  CDP-choline + (FucNAc4N)1 (GalNAc)2 (Glc)1 (Rib-ol)1 (P)1 (PP-Und)1 => (Cho)1 (FucNAc4N)1 (GalNAc)2 (Glc)1 (Rib-ol)1 (P)2 (PP-Und)1. CDP-choline + G13199 <=> CMP + G13200 (R12821, EC 2.7.8.-). Catalysed by lipopolysaccharide cholinephosphotransferase: F0161_08790.
  di-trans,poly-cis-Undecaprenyl diphosphate => di-trans,poly-cis-Undecaprenyl phosphate. di-trans,poly-cis-Undecaprenyl diphosphate + H2O <=> di-trans,poly-cis-Undecaprenyl phosphate + Orthophosphate (R05627, EC 3.6.1.27). Catalysed by undecaprenyl-diphosphatase: F0161_04580.
  D-Alanine + (DAG)1 (Glc)2 (GlcNAc)1 (Gro)2 (*)1 (P)2 => (Ala)1 (DAG)1 (Glc)2 (GlcNAc)1 (Gro)2 (*)1 (P)2. ATP + D-Alanine + G13185 <=> AMP + Diphosphate + G13186 (R12812, EC 6.1.1.13). Catalysed by D-alanine--poly(phosphoribitol) ligase subunit 1: dltA (F0161_04895); membrane protein involved in D-alanine export: dltB (F0161_04900); D-alanine transfer protein: dltD (F0161_04910); D-alanine--poly(phosphoribitol) ligase subunit 2: dltC (F0161_04905).
  D-Alanine + (DAG)1 (Gal)2 (Glc)1 (Gro)2 (*)1 (P)2 => (Ala)1 (DAG)1 (Gal)2 (Glc)1 (Gro)2 (*)1 (P)2. ATP + D-Alanine + G13192 <=> AMP + Diphosphate + G13193 (R12904, EC 6.1.1.13). Catalysed by D-alanine--poly(phosphoribitol) ligase subunit 1: dltA; membrane protein involved in D-alanine export: dltB; D-alanine transfer protein: dltD; D-alanine--poly(phosphoribitol) ligase subunit 2: dltC.
  PolyGroP-WTA + UDP-D-glucose => alpha-Glycosylated WTA. n UDP-D-glucose + PolyGroP-WTA <=> n UDP + alpha-Glycosylated WTA (R12862, EC 2.4.1.52). Catalysed by poly(glycerol-phosphate) alpha-glucosyltransferase: F0161_10380, F0161_10385, F0161_10770.
  D-Alanine + alpha-Glycosylated WTA => (Ala)1 (Glc)1 (GlcNAc)1 (Gro)2 (ManNAc)1 (*)1 (P)2 (PP-Und)1. ATP + D-Alanine + alpha-Glycosylated WTA <=> AMP + Diphosphate + G13180 (R12863, EC 6.1.1.13). Catalysed by D-alanine--poly(phosphoribitol) ligase subunit 1: dltA; membrane protein involved in D-alanine export: dltB; D-alanine transfer protein: dltD; D-alanine--poly(phosphoribitol) ligase subunit 2: dltC.
  D-Alanine + beta-Glycosylated WTA => (Ala)1 (Glc)1 (GlcNAc)1 (Gro)1 (ManNAc)1 (Rib-ol)2 (*)1 (P)3 (PP-Und)1. ATP + D-Alanine + beta-Glycosylated WTA <=> AMP + Diphosphate + G13171 (R12867, EC 6.1.1.13). Catalysed by D-alanine--poly(phosphoribitol) ligase subunit 1: dltA; membrane protein involved in D-alanine export: dltB; D-alanine transfer protein: dltD; D-alanine--poly(phosphoribitol) ligase subunit 2: dltC.
  D-Alanine + alpha-O-GlcNAcylated WTA => (Ala)1 (GlcNAc)2 (Gro)2 (ManNAc)1 (Rib-ol)1 (*)1 (P)3 (PP-Und)1. ATP + D-Alanine + alpha-O-GlcNAcylated WTA <=> AMP + Diphosphate + G13175 (R12871, EC 6.1.1.13). Catalysed by D-alanine--poly(phosphoribitol) ligase subunit 1: dltA; membrane protein involved in D-alanine export: dltB; D-alanine transfer protein: dltD; D-alanine--poly(phosphoribitol) ligase subunit 2: dltC.
  D-Alanine + beta-O-GlcNAcylated WTA => (Ala)1 (GlcNAc)2 (Gro)2 (ManNAc)1 (Rib-ol)1 (*)1 (P)3 (PP-Und)1. ATP + D-Alanine + beta-O-GlcNAcylated WTA <=> AMP + Diphosphate + G13177 (R12873, EC 6.1.1.13). Catalysed by D-alanine--poly(phosphoribitol) ligase subunit 1: dltA; membrane protein involved in D-alanine export: dltB; D-alanine transfer protein: dltD; D-alanine--poly(phosphoribitol) ligase subunit 2: dltC.
  D-Alanine + (GlcNAc)2 (Gro)2 (ManNAc)1 (Rib-ol)1 (*)1 (P)3 (PP-Und)1 => (Ala)1 (GlcNAc)2 (Gro)2 (ManNAc)1 (Rib-ol)1 (*)1 (P)3 (PP-Und)1. ATP + D-Alanine + G13178 <=> AMP + Diphosphate + G13179 (R12875, EC 6.1.1.13). Catalysed by D-alanine--poly(phosphoribitol) ligase subunit 1: dltA; membrane protein involved in D-alanine export: dltB; D-alanine transfer protein: dltD; D-alanine--poly(phosphoribitol) ligase subunit 2: dltC.
  Phosphatidylglycerol + Glc2-DAG => GroP-Glc2DAG. Phosphatidylglycerol + Glc2-DAG <=> 1,2-Diacyl-sn-glycerol + GroP-Glc2DAG (R12900, EC 2.7.8.20). Catalysed by lipoteichoic acid synthase: F0161_02410, F0161_02945.
  Phosphatidylglycerol + GroP-Glc2DAG => Polyglycerolphosphate lipoteichoic acid. n Phosphatidylglycerol + GroP-Glc2DAG <=> n 1,2-Diacyl-sn-glycerol + Polyglycerolphosphate lipoteichoic acid (R12901). Catalysed by lipoteichoic acid synthase: F0161_02410, F0161_02945.
  UDP-D-glucose + 1,2-Diacyl-sn-glycerol => alpha-Glc-DAG. UDP-D-glucose + 1,2-Diacyl-sn-glycerol <=> UDP + alpha-Glc-DAG (R12902, EC 2.4.1.337). Catalysed by 1,2-diacylglycerol 3-alpha-glucosyltransferase: F0161_04285.
  UDP-D-galactose + alpha-Glc-DAG => GalGlc-DAG. UDP-D-galactose + alpha-Glc-DAG <=> UDP + GalGlc-DAG (R12903, EC 2.4.1.-). Catalysed by 1,2-diacylglycerol-3-alpha-glucose alpha-1,2-galactosyltransferase: F0161_04290.
  Phosphatidylglycerol + GroP-Gal-Glc-DAG => Polyglycerolphosphate lipoteichoic acid. n Phosphatidylglycerol + GroP-Gal-Glc-DAG <=> n 1,2-Diacyl-sn-glycerol + Polyglycerolphosphate lipoteichoic acid (R12813). Catalysed by lipoteichoic acid synthase: F0161_02410, F0161_02945.

Other genes on the map:
  F0161_04165: transcriptional regulator [K01005; EC 2.7.8.-]
